# Protein biosynthesis > ribosome biogenesis > large ribosomal subunit (LSU) > LSU processome > 60S ribosomal subunit cytoplasmic maturation > maturation factor (NSA2)

Organism: Triticum aestivum
Source: MapMan bin assignment (PLAZA 5.0)

Genes assigned to this bin (3):
- LOC123043745 (ribosome biogenesis protein NSA2 homolog)
- LOC123051607 (ribosome biogenesis protein NSA2 homolog)
- LOC123187542 (ribosome biogenesis protein NSA2 homolog)

Identifier: 17.1.2.2.3.3
Parent bin: Protein biosynthesis > ribosome biogenesis > large ribosomal subunit (LSU) > LSU processome > 60S ribosomal subunit cytoplasmic maturation
